Oxidative phosphorylation in Crypturellus undulatus

Class: Energy metabolism. Proteins placed by automatic annotation (unreviewed entries).

Other members. Genes: Cox4i1 (CRYUND_R02829, A0A7K4L3I6), Cox7c (CRYUND_R09880, A0A7K4L788), Cox8b (CRYUND_R14347, A0A7K4L920), Cox6a1 (CRYUND_R03056, A0A7K4LBT0), Cox7b (CRYUND_R10512, A0A7K4LV65), Cox5a (CRYUND_R00503, A0A7K4M4R7)
